A KEGG organism pathway
Organism: Natronosalvus rutilus (Prokaryotes > Archaea > Methanobacteriota > Natronosalvus)
Derived from the reference map by orthology, which does not show that the pathway is active here.

[Reactions]
* 1D-myo-Inositol 3-phosphate => myo-Inositol. 1D-myo-Inositol 3-phosphate + H2O <=> myo-Inositol + Orthophosphate (R01187, EC 3.1.3.25). Catalysed by myo-inositol-1(or 4)-monophosphatase: NGM29_12050.
* Inositol 1-phosphate => myo-Inositol. Inositol 1-phosphate + H2O <=> myo-Inositol + Orthophosphate (R01185, EC 3.1.3.25). Catalysed by myo-inositol-1(or 4)-monophosphatase: NGM29_12050.
* 3-Oxopropanoate => Acetyl-CoA. 3-Oxopropanoate + CoA + NAD+ <=> Acetyl-CoA + CO2 + NADH + H+ (R00705, EC 1.2.1.18, 1.2.1.27). Catalysed by malonate-semialdehyde dehydrogenase (acetylating) / methylmalonate-semialdehyde dehydrogenase: NGM29_04835.
* 3-Oxopropanoate => Acetyl-CoA. 3-Oxopropanoate + CoA + NADP+ <=> Acetyl-CoA + CO2 + NADPH + H+ (R00706, EC 1.2.1.18). Catalysed by malonate-semialdehyde dehydrogenase (acetylating) / methylmalonate-semialdehyde dehydrogenase: NGM29_04835.
* Glycerone phosphate => D-Glyceraldehyde 3-phosphate. D-Glyceraldehyde 3-phosphate <=> Glycerone phosphate (R01015, EC 5.3.1.1). Catalysed by triosephosphate isomerase (TIM): tpiA (NGM29_14350).
* myo-Inositol 4-phosphate => myo-Inositol. myo-Inositol 4-phosphate + H2O <=> myo-Inositol + Orthophosphate (R01186, EC 3.1.3.25). Catalysed by myo-inositol-1(or 4)-monophosphatase: NGM29_12050.

Name of this pathway: Inositol phosphate metabolism - Natronosalvus rutilus
KEGG pathway sawl00562
Class: Metabolism > Carbohydrate metabolism
